Lacticaseibacillus casei MGB0470

Carbohydrate-active enzymes of this genome, by CAZy family (locus or protein name [GenBank protein]).
Taxonomy ID: 1582
Lineage: cellular organisms; Bacteria; Bacillati; Bacillota; Bacilli; Lactobacillales; Lactobacillaceae; Lacticaseibacillus
Glycoside Hydrolases (GH) in 39 proteins; GlycosylTransferases (GT) in 35 proteins; Carbohydrate Esterases (CE) in 3 proteins; Carbohydrate-Binding Modules (CBM) in 6 proteins

GH1
  LacC0470_11625 (LacG) [QPC15740.1]
  LacC0470_09100 [QPC15347.1]
  LacC0470_09930 (LacG) [QPC15475.1]
  LacC0470_06425 [QPC17273.1]
  LacC0470_12760 [QPC15922.1]
GH3
  LacC0470_01220 [QPC16370.1]
  LacC0470_12995 [QPC15966.1]
GH13
  LacC0470_05620 [QPC17127.1]
  LacC0470_12615 (TreC) [QPC17526.1]
GH15
  LacC0470_10220 [QPC15517.1]
GH18
  LacC0470_09080 (fragment) [QPC15344.1]
  LacC0470_09085 (fragment) [QPC15345.1]
GH20
  LacC0470_11660 [QPC17511.1]
GH23
  LacC0470_07835 [QPC15135.1]
GH25
  LacC0470_01265 [QPC17365.1]
  LacC0470_00720 [QPC16279.1]
  LacC0470_12485 [QPC15881.1]
  LacC0470_05490 [QPC17106.1]
GH25+CBM50
  LacC0470_11805 [QPC15765.1]
  LacC0470_03310 [QPC16728.1]
GH25+CBM50+CBM50
  LacC0470_14085 [QPC16129.1]
  LacC0470_00205 [QPC16190.1]
GH31
  LacC0470_11870 [QPC15775.1]
GH32
  LacC0470_06025 [QPC17198.1]
GH35
  LacC0470_11700 [QPC15753.1]
GH36
  LacC0470_05880 [QPC17171.1]
GH38
  LacC0470_09115 [QPC15350.1]
GH63
  LacC0470_11785 [QPC15761.1]
GH65
  LacC0470_00795 [QPC16293.1]
GH73
  LacC0470_01460 [QPC16410.1]
GH88
  LacC0470_09190 [QPC15361.1]
GH125
  LacC0470_09110 [QPC15349.1]
GH170
  LacC0470_10740 [QPC15598.1]
  LacC0470_09550 [QPC15416.1]
  LacC0470_05860 [QPC17168.1]
GHnc
  LacC0470_12445 [QPC17522.1]
  LacC0470_03345 [QPC17393.1]
  LacC0470_10085 [QPC15497.1]
GT2
  LacC0470_09945 [QPC17479.1]
  LacC0470_05530 [QPC17112.1]
  LacC0470_05470 [QPC17105.1]
  LacC0470_11490 [QPC15722.1]
  LacC0470_13030 [QPC15970.1]
  LacC0470_05745 [QPC17147.1]
  LacC0470_05725 [QPC17143.1]
  LacC0470_11240 [QPC15680.1]
  LacC0470_01435 [QPC16405.1]
  LacC0470_12805 [QPC15931.1]
  LacC0470_01365 [QPC16394.1]
GT4
  LacC0470_07645 [QPC15106.1]
  LacC0470_05465 [QPC17104.1]
  LacC0470_06870 [QPC17348.1]
  LacC0470_14105 [QPC16133.1]
  LacC0470_09865 [QPC15467.1]
  LacC0470_06875 [QPC17349.1]
  LacC0470_09780 [QPC15455.1]
  LacC0470_07650 [QPC15107.1]
  LacC0470_14110 [QPC16134.1]
  LacC0470_05740 [QPC17146.1]
GT5
  LacC0470_05630 (GlgA) [QPC17129.1]
GT8
  LacC0470_01065 [QPC16342.1]
  LacC0470_01380 [QPC16397.1]
  LacC0470_01060 [QPC16341.1]
GT28
  LacC0470_02180 (MurG) [QPC16534.1]
GT32
  LacC0470_05525 [QPC17111.1]
GT35
  LacC0470_05625 [QPC17128.1]
GT51
  LacC0470_04560 [QPC16952.1]
  LacC0470_03170 [QPC16702.1]
  LacC0470_13505 [QPC16050.1]
GT119
  LacC0470_02390 [QPC16570.1]
  LacC0470_01750 [QPC16460.1]
GT122
  LacC0470_05445 [QPC17100.1]
GTnc
  LacC0470_07580 [QPC15096.1]
CE4
  LacC0470_05430 [QPC17098.1]
CE9
  LacC0470_04930 (NagA) [QPC17018.1]
  LacC0470_11695 (NagA) [QPC15752.1]
CBM34+GH13
  LacC0470_00790 [QPC16292.1]
CBM50
  LacC0470_02685 [QPC16619.1]